# Cell cycle organisation > organelle division > plastid division > regulatory protein (GC1/SulA)

Organism: Durio zibethinus
Source: MapMan bin assignment (PLAZA 5.0)

Genes assigned to this bin (1):
- Duzib248G0035

Identifier: 13.6.1.5
Parent bin: Cell cycle organisation > organelle division > plastid division
